A KEGG organism pathway
Organism: Bidens hawaiensis (Eukaryotes > Plants > Eudicots > Daisy family)
Genes are placed on KEGG's reference pathway by orthology. The organism may not use every step.
Only part of this genome's gene assignments is listed here.

## Reactions
N4-Acetylaminobutanal => 4-Acetamidobutanoate. N4-Acetylaminobutanal + NAD+ + H2O <=> 4-Acetamidobutanoate + NADH + H+ (R05050, EC 1.2.1.3). Catalysed by aldehyde dehydrogenase family 7 member A1: 143617587.
N-Carbamoylputrescine => Putrescine. N-Carbamoylputrescine + H2O <=> Putrescine + CO2 + Ammonia (R01152, EC 3.5.1.53). Catalysed by N-carbamoylputrescine amidase: 143578358.
4-Aminobutyraldehyde => 4-Aminobutanoate. 4-Aminobutyraldehyde + NADP+ + H2O <=> 4-Aminobutanoate + NADPH + H+ (R01986, EC 1.2.1.3). Catalysed by aldehyde dehydrogenase family 7 member A1: 143617587.
4-Aminobutyraldehyde => 4-Aminobutanoate. 4-Aminobutyraldehyde + NAD+ + H2O <=> 4-Aminobutanoate + NADH + H+ (R02549, EC 1.2.1.3). Catalysed by aldehyde dehydrogenase family 7 member A1: 143617587.
Spermidine => 4-Aminobutyraldehyde. Spermidine + Oxygen + H2O <=> 1,3-Diaminopropane + 4-Aminobutyraldehyde + Hydrogen peroxide (R01914, EC 1.5.3.14). Catalysed by polyamine oxidase: 143552980.
Spermine => Spermidine. Spermine + Oxygen + H2O <=> Spermidine + 3-Aminopropanal + Hydrogen peroxide (R09076, EC 1.5.3.16). Catalysed by polyamine oxidase: 143552980.
L-erythro-4-Hydroxyglutamate => (4R)-4-Hydroxy-2-oxoglutarate. L-erythro-4-Hydroxyglutamate + 2-Oxoglutarate <=> (4R)-4-Hydroxy-2-oxoglutarate + L-Glutamate (R05052, EC 2.6.1.1). Catalysed by aspartate aminotransferase, chloroplastic: 143542598.
Peptide => L-Proline. Peptide + H2O <=> L-Proline + Peptide (R00135, EC 3.4.11.5). Catalysed by proline iminopeptidase: 143629494.

The pathway described above: Arginine and proline metabolism - Bidens hawaiensis
KEGG pathway bhw00330
Class: Metabolism > Amino acid metabolism
